Gentiodelphin biosynthesis

Organism: Zoysia japonica
Source: Plant Reactome R-ZJA-1119550; GO: anthocyanin-containing compound biosynthetic process (GO:0009718)

Inferred computationally, by protein orthology, from the curated rice pathway; names of forms and residue numbers follow that pathway's proteins.

Parent pathway: Secondary metabolism

Steps (the source gives no order):

1. delphinidin 3,5,3'-triglucoside+caffeoyl-CoA->delphinidin 3-O-glucosyl-5-O-caffeoylglucoside-3'-O-glucoside+coenzyme A
Equation: delphinidin 3,5,3'-triglucoside + caffeoyl-CoA => delphinidin 3-O-glucosyl-5-O-caffeoylglucoside-3'-O-glucoside + CoA-SH
Takes place in: cytosol
Enzyme or catalyst: Homologues of transferase family protein (LOC_OS04G54570.1), acyltransferase activity, transferring groups other than amino-acyl groups (EC 2.3.1)
Where:
  delphinidin 3,5,3'-triglucoside = delphinidin 3,3',5-tri-O-glucoside
  CoA-SH = coenzyme A(4-)
  Homologues of transferase family protein (LOC_OS04G54570.1) = any of Zjn_sc00007.1.g00650.1.sm.mk, Zjn_sc00004.1.g11260.1.sm.mk, Zjn_sc05629.1.g00010.1.am.mk, Zjn_sc00076.1.g00170.1.am.mk, Zjn_sc00076.1.g00160.1.am.mk, Zjn_sc00087.1.g00780.1.am.mk, Zjn_sc00067.1.g02980.1.am.mkhc, Zjn_sc00112.1.g00210.1.sm.mk, Zjn_sc00066.1.g02130.1.sm.mk

2. delphinidin-3,5-diglucoside+caffeoyl-CoA->delphinidin 3-O-glucosyl-5-O-caffeoylglucoside+coenzyme A
Equation: delphinidin-3,5-diglucoside + caffeoyl-CoA => delphinidin 3-O-glucosyl-5-O-caffeoylglucoside + CoA-SH
Takes place in: cytosol
Enzyme or catalyst: Homologues of transferase family protein (LOC_OS04G54570.1), anthocyanin 5-(6'''-hydroxycinnamoyltransferase) activity (EC 2.3.1.153)

Genes (9): Zjn_sc00004.1.g11260.1.sm.mk, Zjn_sc00007.1.g00650.1.sm.mk, Zjn_sc00066.1.g02130.1.sm.mk, Zjn_sc00067.1.g02980.1.am.mkhc, Zjn_sc00076.1.g00160.1.am.mk, Zjn_sc00076.1.g00170.1.am.mk, Zjn_sc00087.1.g00780.1.am.mk, Zjn_sc00112.1.g00210.1.sm.mk, Zjn_sc05629.1.g00010.1.am.mk